MapMan bin: Photosynthesis > photophosphorylation > cytochrome b6/f complex
Species: Zea mays
Database: MapMan bin assignment (PLAZA 5.0)
Identifier: 1.1.2
Parent bin: Photosynthesis > photophosphorylation
Child terms with annotated genes: Photosynthesis > photophosphorylation > cytochrome b6/f complex > apocytochrome f component PetA (6); Photosynthesis > photophosphorylation > cytochrome b6/f complex > Rieske iron-sulfur component PetC (2); Photosynthesis > photophosphorylation > cytochrome b6/f complex > component PetM/VII (3); Photosynthesis > photophosphorylation > cytochrome b6/f complex > assembly (10)

Photosynthesis > photophosphorylation > cytochrome b6/f complex > apocytochrome f component PetA (6):
- petA (cytochrome f)
- Zm00001eb039160
- Zm00001eb105240
- Zm00001eb434900
- Zm00001eb435170
- Zm00001eb436740

Photosynthesis > photophosphorylation > cytochrome b6/f complex > Rieske iron-sulfur component PetC (2):
- LOC100273026 (cytochrome b6-f complex iron-sulfur subunit)
- LOC100273354 (uncharacterized LOC100273354)

Photosynthesis > photophosphorylation > cytochrome b6/f complex > component PetM/VII (3):
LOC100283789, Zm00001eb214070, LOC100281020

Photosynthesis > photophosphorylation > cytochrome b6/f complex > assembly (10):
LOC100275725, LOC103636299, LOC100194324, LOC100382482, LOC103647117, LOC109943949, LOC100277981, LOC100278550, LOC100285864, LOC100277443
